AMP biosynthesis via salvage pathway in Rossellomorea aquimaris

Class: Purine metabolism. Proteins placed by automatic annotation (unreviewed entries).

Sub-pathway: AMP from ADP
Step 1 of 1: adenylate kinase (EC 2.7.4.3). Genes: adk (BHE18_00905, A0A1J6W5L9)
  AMP + ATP = 2 ADP [RHEA:12973]

Sub-pathway: AMP from adenine
Step 1 of 1: adenine phosphoribosyltransferase (EC 2.4.2.7). Genes: apt (BHE18_19425, A0A1J6WR37)
  AMP + diphosphate = 5-phospho-alpha-D-ribose 1-diphosphate + adenine [RHEA:16609]
